Organism: Bos taurus

Receptors in cell-cell communication lists:
GNRHR (Gonadotropin-releasing hormone receptor): listed by ConnectomeDB2025; inferred from the human pair; PMID 17452338

Ligand: GNRH1